L-tryptophan biosynthesis in Paenibacillus vortex V453

Class: Amino-acid biosynthesis. Proteins placed by automatic annotation (unreviewed entries).

Sub-pathway: L-tryptophan from chorismate
Step 1 of 5: anthranilate synthase (EC 4.1.3.27). Genes: trpE (PVOR_13569, A0A2R9SVI3)
  chorismate + L-glutamine = anthranilate + pyruvate + L-glutamate + H(+) [RHEA:21732]
Step 2 of 5: anthranilate phosphoribosyltransferase (EC 2.4.2.18). Genes: trpD (PVOR_13574, A0A2R9SVJ3)
  N-(5-phospho-beta-D-ribosyl)anthranilate + diphosphate = 5-phospho-alpha-D-ribose 1-diphosphate + anthranilate [RHEA:11768]
Step 3 of 5: phosphoribosylanthranilate isomerase (EC 5.3.1.24). Genes: trpF (PVOR_13584, A0A2R9SVM8)
  N-(5-phospho-beta-D-ribosyl)anthranilate = 1-(2-carboxyphenylamino)-1-deoxy-D-ribulose 5-phosphate [RHEA:21540]
Step 4 of 5: indole-3-glycerol-phosphate synthase (EC 4.1.1.48). Genes: trpC (PVOR_13579, A0A2R9SVL9)
  1-(2-carboxyphenylamino)-1-deoxy-D-ribulose 5-phosphate + H(+) = (1S,2R)-1-C-(indol-3-yl)glycerol 3-phosphate + CO2 + H2O [RHEA:23476]
Step 5 of 5: tryptophan synthase (EC 4.2.1.20). Genes: trpB (PVOR_13589, A0A2R9SVL5), trpA (PVOR_13594, A0A2R9SVP4)
  (1S,2R)-1-C-(indol-3-yl)glycerol 3-phosphate + L-serine = D-glyceraldehyde 3-phosphate + L-tryptophan + H2O [RHEA:10532]
